Proteasomal Pup-dependent pathway in Actinorugispora endophytica

Class: Protein degradation. Proteins placed by automatic annotation (unreviewed entries).

Other members. Genes: pup (EV190_12933, A0A4R6UG21), prcA (EV190_12931, A0A4R6UG46), prcB (EV190_12932, A0A4R6UJX5), pafA (EV190_12930, A0A4V3D6Y3)
